Pathway: translation pathway
Species: Chinchilla lanigera
Database: Rat Genome Database Pathway Ontology annotations
Description: The series of events governing the processes whereby mRNA is translated into a polypeptide chain. Post-translational modifications often accompany the formation of the final, mature protein. Translation involves initiation, elongation and termination steps and is dependent upon the availability of aminoacyl-tRNA and mature ribosomes.
Identifier: PW:0000101
Parent terms: is a pathway pertinent to DNA replication and repair, cell cycle, maintenance of genomic integrity, RNA and protein biosynthesis
Child terms with annotated genes: translation initiation pathway (33); translation elongation pathway (3); translation termination pathway (5); ribosome biogenesis pathway (135)
Evidence codes: ISO sequence orthology

Genes annotated directly (77):
- Fau (FAU ubiquitin like and ribosomal protein S30 fusion): ISO PMID:23636399
- Rpl10 (ribosomal protein L10): ISO PMID:23636399
- Rpl10a (ribosomal protein L10a): ISO PMID:23636399
- Rpl11 (ribosomal protein L11): ISO PMID:23636399
- Rpl12 (ribosomal protein L12): ISO PMID:23636399
- Rpl13 (ribosomal protein L13): ISO PMID:23636399
- Rpl13a (ribosomal protein L13a): ISO PMID:23636399
- Rpl14 (ribosomal protein L14): ISO PMID:23636399
- Rpl15 (ribosomal protein L15): ISO PMID:23636399
- Rpl18 (ribosomal protein L18): ISO PMID:23636399
- Rpl18a (ribosomal protein L18a): ISO PMID:23636399
- Rpl19 (ribosomal protein L19): ISO PMID:23636399
- Rpl21 (ribosomal protein L21): ISO PMID:23636399
- Rpl22 (ribosomal protein L22): ISO PMID:23636399
- Rpl23 (ribosomal protein L23): ISO PMID:23636399
- Rpl23a (ribosomal protein L23a): ISO PMID:23636399
- Rpl24 (ribosomal protein L24): ISO PMID:23636399
- Rpl26 (ribosomal protein L26): ISO PMID:23636399
- Rpl27 (ribosomal protein L27): ISO PMID:23636399
- Rpl27a (ribosomal protein L27a): ISO PMID:23636399
- Rpl28 (ribosomal protein L28): ISO PMID:23636399
- Rpl29 (ribosomal protein L29): ISO PMID:23636399
- Rpl3 (ribosomal protein L3): ISO PMID:23636399
- Rpl30 (ribosomal protein L30): ISO PMID:23636399
- Rpl31 (ribosomal protein L31): ISO PMID:23636399
- Rpl32 (ribosomal protein L32): ISO PMID:23636399
- Rpl34 (ribosomal protein L34): ISO PMID:23636399
- Rpl35 (ribosomal protein L35): ISO PMID:23636399
- Rpl35a (ribosomal protein L35a): ISO PMID:23636399
- Rpl36 (ribosomal protein L36): ISO PMID:23636399
- Rpl36a (ribosomal protein L36a): ISO PMID:23636399
- Rpl37 (ribosomal protein L37): ISO PMID:23636399
- Rpl37a (ribosomal protein L37a): ISO PMID:23636399
- Rpl38 (ribosomal protein L38): ISO PMID:23636399
- Rpl39 (ribosomal protein L39): ISO PMID:23636399
- Rpl4 (ribosomal protein L4): ISO PMID:23636399
- Rpl5 (ribosomal protein L5): ISO PMID:23636399
- Rpl6 (ribosomal protein L6): ISO PMID:23636399
- Rpl7 (ribosomal protein L7): ISO PMID:23636399
- Rpl7a (ribosomal protein L7a): ISO PMID:23636399
- Rpl8 (ribosomal protein L8): ISO PMID:23636399
- Rpl9 (ribosomal protein L9): ISO PMID:23636399
- Rplp0 (ribosomal protein lateral stalk subunit P0): ISO PMID:23636399
- Rplp1 (ribosomal protein lateral stalk subunit P1): ISO PMID:23636399
- Rplp2 (ribosomal protein lateral stalk subunit P2): ISO PMID:23636399
- Rps10 (ribosomal protein S10): ISO PMID:23636399
- Rps11 (ribosomal protein S11): ISO PMID:23636399
- Rps12 (ribosomal protein S12): ISO PMID:23636399
- Rps13 (ribosomal protein S13): ISO PMID:23636399
- Rps14 (ribosomal protein S14): ISO PMID:23636399
- Rps15 (ribosomal protein S15): ISO PMID:23636399
- Rps15a (ribosomal protein S15a): ISO PMID:23636399
- Rps16 (ribosomal protein S16): ISO PMID:23636399
- Rps17 (ribosomal protein S17): ISO PMID:23636399
- Rps18 (ribosomal protein S18): ISO PMID:23636399
- Rps19 (ribosomal protein S19): ISO PMID:23636399
- Rps2 (ribosomal protein S2): ISO PMID:23636399
- Rps20 (ribosomal protein S20): ISO PMID:23636399
- Rps21 (ribosomal protein S21): ISO PMID:23636399
- Rps23 (ribosomal protein S23): ISO PMID:23636399
- Rps24 (ribosomal protein S24): ISO PMID:23636399
- Rps25 (ribosomal protein S25): ISO PMID:23636399
- Rps26 (ribosomal protein S26): ISO PMID:23636399
- Rps27 (ribosomal protein S27): ISO PMID:23636399
- Rps27a (ribosomal protein S27a): ISO PMID:23636399
- Rps28 (ribosomal protein S28): ISO PMID:23636399
- Rps29 (ribosomal protein S29): ISO PMID:23636399
- Rps3 (ribosomal protein S3): ISO PMID:23636399
- Rps3a (ribosomal protein S3A): ISO PMID:23636399
- Rps4x (ribosomal protein S4 X-linked): ISO PMID:23636399
- Rps5 (ribosomal protein S5): ISO PMID:23636399
- Rps6 (ribosomal protein S6): ISO PMID:23636399
- Rps7 (ribosomal protein S7): ISO PMID:23636399
- Rps8 (ribosomal protein S8): ISO PMID:23636399
- Rps9 (ribosomal protein S9): ISO PMID:23636399
- Rpsa (ribosomal protein SA): ISO PMID:23636399
- Uba52 (ubiquitin A-52 residue ribosomal protein fusion product 1): ISO PMID:23636399

Further genes annotated to more specific terms (99):
Eif3h, Gnl2, Pals2, Mphosph10, Xrn2, Ddx18, Csnk1d, Dis3, Rack1, Eif2b2, Ddx56, Pdcd11, Rps27l, Bysl, Eif3a, Ltv1, Eif3i, Eif5b, Nop10, Eef1b2, Dkc1, Pabpc1, Exosc5, Eif4a1, Eef1a1,
Ddx10, Gar1, Rrp12, Pno1, Eif4b, Utp23, Exosc10, Eif4g1, Imp4, Imp3, Ddx24, Eif4e, Nup214, Eif3m, Nop56, Eif2b1, Eif2s3, Eif1ax, Riok3, Nob1, Eif6, Eif3e, Eif3f, Xpo1, Fbl,
Abce1, Eif4g2, Pes1, Eif3l, Gspt1, Dhx29, Eif2b4, Nup88, Eif2s1, Eif3b, Eif5, Fcf1, Eif3g, Pelo, Eif3d, Riok2, Eif2s2, Bms1, Mdn1, Eri1, Snu13, Nmd3, Rbm28, Eif4h, Dhx37,
Riok1, Mtrex, Prkcb, Nop58, Etf1, Eif3k, Heatr1, Bop1, Eif1, Nol12, Eif2b5, Eif2b3, Eif3j, Nhp2, Rcl1, Eif4a2, Ran, C1d, Dhx15, Wdr3, Hbs1l, Xpo5, Eef2, Csnk1e
